L-threonine biosynthesis in Caloramator fervidus

Class: Amino-acid biosynthesis. Proteins placed by automatic annotation (unreviewed entries).

Sub-pathway: L-threonine from L-aspartate
Step 1 of 5: aspartate kinase (EC 2.7.2.4). Genes: SAMN05660865_00282 (A0A1H5S6T5)
  L-aspartate + ATP = 4-phospho-L-aspartate + ADP [RHEA:23776]
Step 2 of 5: aspartate-semialdehyde dehydrogenase (EC 1.2.1.11). Genes: asd (SAMN05660865_00820, A0A1H5U9Z0)
  L-aspartate 4-semialdehyde + phosphate + NADP(+) = 4-phospho-L-aspartate + NADPH + H(+) [RHEA:24284]
Step 4 of 5: homoserine kinase (EC 2.7.1.39). Genes: thrB (SAMN05660865_00877, A0A1H5UHE1)
  L-homoserine + ATP = O-phospho-L-homoserine + ADP + H(+) [RHEA:13985]
Step 5 of 5: threonine synthase (EC 4.2.3.1). Genes: SAMN05660865_00878 (A0A1H5UFA0)
  O-phospho-L-homoserine + H2O = L-threonine + phosphate [RHEA:10840]
